CMP-3-deoxy-D-manno-octulosonate biosynthesis in Alteromonas naphthalenivorans

Class: Nucleotide-sugar biosynthesis. Proteins placed by automatic annotation (unreviewed entries).

Sub-pathway: CMP-3-deoxy-D-manno-octulosonate from 3-deoxy-D-manno-octulosonate and CTP
Step 1 of 1: 3-deoxy-manno-octulosonate cytidylyltransferase (EC 2.7.7.38). Genes: kdsB (ambt_07500, F5Z7I5)
  3-deoxy-alpha-D-manno-oct-2-ulosonate + CTP = CMP-3-deoxy-beta-D-manno-octulosonate + diphosphate [RHEA:23448]
